Pathway: Glycine, serine and threonine metabolism - Streptomyces argyrophylli
KEGG pathway sarg00260
Organism: Streptomyces argyrophylli (Prokaryotes > Bacteria > Actinomycetota > Streptomyces)
The steps and any description are KEGG's general ones. This genome's genes are matched to them by orthology.
Class: Metabolism > Amino acid metabolism

Serine is derived from 3-phospho-D-glycerate, an intermediate of glycolysis, and glycine is derived from serine. Threonine is an essential amino acid, which animals cannot synthesize. In bacteria and plants, threonine is derived from aspartate.

Threonine biosynthesis, aspartate => homoserine => threonine (module M00018, complete in this genome):
1. L-Aspartate => 4-Phospho-L-aspartate. ATP + L-Aspartate <=> ADP + 4-Phospho-L-aspartate (R00480, EC 2.7.2.4). Catalysed by aspartate kinase: HKX69_16085.
2. 4-Phospho-L-aspartate => L-Aspartate 4-semialdehyde. L-Aspartate 4-semialdehyde + Orthophosphate + NADP+ <=> 4-Phospho-L-aspartate + NADPH + H+ (R02291, EC 1.2.1.11). Catalysed by aspartate-semialdehyde dehydrogenase: HKX69_16080, HKX69_22755.
3. L-Aspartate 4-semialdehyde <=> L-Homoserine. L-Homoserine + NAD+ <=> L-Aspartate 4-semialdehyde + NADH + H+ (R01773, EC 1.1.1.3). Catalysed by homoserine dehydrogenase: HKX69_10990. Alternatively: L-Homoserine + NADP+ <=> L-Aspartate 4-semialdehyde + NADPH + H+ (R01775, EC 1.1.1.3). Catalysed by homoserine dehydrogenase: HKX69_10990.
4. L-Homoserine => O-Phospho-L-homoserine. ATP + L-Homoserine <=> ADP + O-Phospho-L-homoserine (R01771, EC 2.7.1.39). Catalysed by homoserine kinase: HKX69_10980.
5. O-Phospho-L-homoserine => L-Threonine. O-Phospho-L-homoserine + H2O <=> L-Threonine + Orthophosphate (R01466, EC 4.2.3.1). Catalysed by threonine synthase: HKX69_10985, HKX69_19075.

Ectoine biosynthesis, aspartate => ectoine (module M00033, complete in this genome):
1. L-Aspartate => 4-Phospho-L-aspartate. Reaction R00480 (HKX69_16085), as in step 1 of module M00018.
2. 4-Phospho-L-aspartate => L-Aspartate 4-semialdehyde. Reaction R02291 (HKX69_16080, HKX69_22755), as in step 2 of module M00018.
3. L-Aspartate 4-semialdehyde => L-2,4-Diaminobutanoate. L-Glutamate + L-Aspartate 4-semialdehyde <=> 2-Oxoglutarate + L-2,4-Diaminobutanoate (R06977, EC 2.6.1.76). Catalysed by diaminobutyrate-2-oxoglutarate transaminase: HKX69_08690, ectB (HKX69_26730).
4. L-2,4-Diaminobutanoate => N(gamma)-Acetyldiaminobutyrate. L-2,4-Diaminobutanoate + Acetyl-CoA <=> N(gamma)-Acetyldiaminobutyrate + CoA (R06978, EC 2.3.1.178). Catalysed by L-2,4-diaminobutyric acid acetyltransferase: ectA (HKX69_26735).
5. N(gamma)-Acetyldiaminobutyrate => Ectoine. N(gamma)-Acetyldiaminobutyrate <=> H2O + Ectoine (R06979, EC 4.2.1.108). Catalysed by L-ectoine synthase: HKX69_26725.

Serine biosynthesis, glycerate-3P => serine (module M00020, complete in this genome):
1. 3-Phospho-D-glycerate <=> 3-Phosphonooxypyruvate. 3-Phospho-D-glycerate + NAD+ <=> 3-Phosphonooxypyruvate + NADH + H+ (R01513, EC 1.1.1.95). Catalysed by D-3-phosphoglycerate dehydrogenase / 2-oxoglutarate reductase: HKX69_10105.
2. 3-Phosphonooxypyruvate <=> O-Phospho-L-serine. O-Phospho-L-serine + 2-Oxoglutarate <=> 3-Phosphonooxypyruvate + L-Glutamate (R04173, EC 2.6.1.52). Catalysed by phosphoserine aminotransferase: serC (HKX69_19345).
3. O-Phospho-L-serine => L-Serine. O-Phospho-L-serine + H2O <=> L-Serine + Orthophosphate (R00582, EC 3.1.3.3). Catalysed by phosphoserine phosphatase: serB (HKX69_27070).

Glycine cleavage system (module M00621, complete in this genome):
1. Glycine + Lipoylprotein <=> [Protein]-S8-aminomethyldihydrolipoyllysine + CO2 (R03425, EC 1.4.4.2). Catalysed by glycine cleavage system P protein (glycine dehydrogenase): gcvP (HKX69_29365).
2. [Protein]-S8-aminomethyldihydrolipoyllysine + Tetrahydrofolate <=> Dihydrolipoylprotein + 5,10-Methylenetetrahydrofolate + Ammonia (R04125, EC 2.1.2.10). Catalysed by glycine cleavage system T protein (aminomethyltransferase): gcvT (HKX69_10350).
3. Dihydrolipoylprotein => Lipoylprotein. Dihydrolipoylprotein + NAD+ <=> Lipoylprotein + NADH + H+ (R03815, EC 1.8.1.4). Catalysed by dihydrolipoyl dehydrogenase: lpdA (HKX69_07305), lpdA (HKX69_25045).
4. From the substrate of step 2: Glycine + Tetrahydrofolate => Ammonia + 5,10-Methylenetetrahydrofolate. Glycine + Tetrahydrofolate + NAD+ <=> 5,10-Methylenetetrahydrofolate + Ammonia + CO2 + NADH + H+ (R01221, EC 1.4.1.27). Catalysed by glycine cleavage system P protein (glycine dehydrogenase): gcvP; dihydrolipoyl dehydrogenase: lpdA; glycine cleavage system T protein (aminomethyltransferase): gcvT; glycine cleavage system H protein: gcvH (HKX69_10355).

Cysteine biosynthesis, homocysteine + serine => cysteine (module M00338, complete in this genome):
1. L-Serine + L-Homocysteine => L-Cystathionine. L-Serine + L-Homocysteine <=> L-Cystathionine + H2O (R01290, EC 4.2.1.22). Catalysed by cystathionine beta-synthase: HKX69_20455.
2. L-Cystathionine <=> L-Cysteine. L-Cystathionine + H2O <=> L-Cysteine + Ammonia + 2-Oxobutanoate (R01001, EC 4.4.1.1). Catalysed by cystathionine gamma-lyase: HKX69_17585.

Further reactions:
- Glycine <=> L-Serine. 5,10-Methylenetetrahydrofolate + Glycine + H2O <=> Tetrahydrofolate + L-Serine (R00945, EC 2.1.2.1). Catalysed by glycine hydroxymethyltransferase: HKX69_10360, HKX69_10940, HKX69_13235.
- L-Serine => Pyruvate. L-Serine <=> Pyruvate + Ammonia (R00220, EC 4.3.1.17, 4.3.1.19). Catalysed by L-serine dehydratase: HKX69_10365; threonine dehydratase: HKX69_12695, HKX69_32165.
- Betaine aldehyde => Betaine. Betaine aldehyde + NAD+ + H2O <=> Betaine + NADH + 2 H+ (R02565, EC 1.2.1.8). Catalysed by betaine-aldehyde dehydrogenase: HKX69_09320, HKX69_09400, HKX69_13305.
- Betaine aldehyde => Betaine. Betaine aldehyde + NADP+ + H2O <=> Betaine + NADPH + 2 H+ (R02566, EC 1.2.1.8). Catalysed by betaine-aldehyde dehydrogenase: HKX69_09320, HKX69_09400, HKX69_13305.
- L-2,4-Diaminobutanoate => 1,3-Diaminopropane. L-2,4-Diaminobutanoate <=> 1,3-Diaminopropane + CO2 (R07650, EC 4.1.1.86). Catalysed by L-2,4-diaminobutyrate decarboxylase: HKX69_25885.
- Ectoine => 5-Hydroxyectoine. Ectoine + 2-Oxoglutarate + Oxygen <=> 5-Hydroxyectoine + Succinate + CO2 (R08050, EC 1.14.11.55). Catalysed by ectoine hydroxylase: thpD (HKX69_26720).
- L-Threonine <=> Glycine. L-Threonine <=> Glycine + Acetaldehyde (R00751, EC 4.1.2.48). Catalysed by threonine aldolase: HKX69_30805.
- Glycine => Glyoxylate. Glycine + H2O + Oxygen <=> Glyoxylate + Ammonia + Hydrogen peroxide (R00366, EC 1.4.3.3). Catalysed by D-amino-acid oxidase: HKX69_04620.
- Glycine <=> L-2-Amino-3-oxobutanoic acid. Acetyl-CoA + Glycine <=> CoA + L-2-Amino-3-oxobutanoic acid (R00371, EC 2.3.1.29). Catalysed by glycine C-acetyltransferase: HKX69_04405.
- Aminoacetone => Methylglyoxal. Aminoacetone + H2O + Oxygen <=> Methylglyoxal + Ammonia + Hydrogen peroxide (R02529, EC 1.4.3.21). Catalysed by primary-amine oxidase: HKX69_07275.
- Glycine <=> L-Allothreonine. L-Allothreonine <=> Glycine + Acetaldehyde (R06171, EC 4.1.2.48). Catalysed by threonine aldolase: HKX69_30805.
- Glycine => N,N-Dimethylglycine. 2 S-Adenosyl-L-methionine + Glycine <=> 2 S-Adenosyl-L-homocysteine + N,N-Dimethylglycine (R10060, EC 2.1.1.156). Catalysed by glycine/sarcosine N-methyltransferase: HKX69_33935.
- L-Threonine => 2-Oxobutanoate. L-Threonine <=> 2-Oxobutanoate + Ammonia (R00996, EC 4.3.1.19). Catalysed by threonine dehydratase: HKX69_12695, HKX69_32165.
- L-Threonine => L-2-Amino-3-oxobutanoic acid. L-Threonine + NAD+ <=> L-2-Amino-3-oxobutanoic acid + NADH + H+ (R01465, EC 1.1.1.103). Catalysed by threonine 3-dehydrogenase: tdh (HKX69_04410).
- L-Serine => L-Cysteine. L-Serine + Hydrogen sulfide <=> L-Cysteine + H2O (R00891, EC 4.2.1.22). Catalysed by cystathionine beta-synthase: HKX69_20455.
- L-Serine => Phosphatidylserine. CDP-diacylglycerol + L-Serine <=> CMP + Phosphatidylserine (R01800, EC 2.7.8.8). Catalysed by CDP-diacylglycerol---serine O-phosphatidyltransferase: pssA (HKX69_05580).
- L-Serine => L-Tryptophan. L-Serine + Indoleglycerol phosphate <=> L-Tryptophan + D-Glyceraldehyde 3-phosphate + H2O (R02722, EC 4.2.1.20). Catalysed by tryptophan synthase alpha chain: HKX69_25790; tryptophan synthase beta chain: trpB (HKX69_25785).
- D-Glycerate => 2-Phospho-D-glycerate. D-Glycerate + ATP <=> 2-Phospho-D-glycerate + ADP (R08572, EC 2.7.1.165). Catalysed by glycerate 2-kinase: HKX69_05585.
- 2-Phospho-D-glycerate <=> 3-Phospho-D-glycerate (R01518, EC 5.4.2.11). Catalysed by 2,3-bisphosphoglycerate-dependent phosphoglycerate mutase: HKX69_18840.

Other genes on the map:
- HKX69_19165: NAD(P)-binding protein [K29126; EC 1.4.3.11]

Modules complete in this genome:
- Serine biosynthesis, glycerate-3P => serine (M00020)
- Ectoine biosynthesis, aspartate => ectoine (M00033)
- Cysteine biosynthesis, homocysteine + serine => cysteine (M00338)
- Threonine biosynthesis, aspartate => homoserine => threonine (M00018)
- Glycine cleavage system (M00621)
